# Drug metabolism - other enzymes - Salvelinus namaycush (lake trout)
KEGG pathway snh00983
Organism: Salvelinus namaycush (lake trout) (Eukaryotes > Animals > Fishes > other Teleostei)
The steps and any description are KEGG's general ones. This genome's genes are matched to them by orthology.
Class: Metabolism > Xenobiotics biodegradation and metabolism

[Reactions]
* Capecitabine (JAN/USP/INN) => 5'-Deoxy-5-fluorocytidine. Capecitabine + H2O <=> 5'-Deoxy-5-fluorocytidine + 1-Pentanol + CO2 (R08220, EC 3.1.1.1). Catalysed by carboxylesterase 2: ces2b (120066400).
* 5'-Deoxy-5-fluorocytidine => Doxifluridine (JP19/INN). 5'-Deoxy-5-fluorocytidine + H2O <=> 5'-Deoxy-5-fluorouridine + Ammonia (R08221, EC 3.5.4.5). Catalysed by cytidine deaminase: 120020027, zgc:103586 (120049242), 120065004, 120059623.
* Doxifluridine (JP19/INN) => Fluorouracil (JP19/USP/INN). 5'-Deoxy-5-fluorouridine + Orthophosphate <=> 5-FU + 5-Deoxyribose-1-phosphate (R08222, EC 2.4.2.4). Catalysed by thymidine phosphorylase: 120031736, 120031737, 120032002, 120032269, 120032270, 120037162, 120037165.
* Fluorouracil (JP19/USP/INN) => 5,6-Dihydro-5-fluorouracil. 5-FU + NADPH + H+ <=> 5,6-Dihydro-5-fluorouracil + NADP+ (R08226, EC 1.3.1.2). Catalysed by dihydropyrimidine dehydrogenase (NADP+): 120028105, dpydb (120055832).
* 5,6-Dihydro-5-fluorouracil => alpha-Fluoro-beta-ureidopropionic acid. 5,6-Dihydro-5-fluorouracil + H2O <=> alpha-Fluoro-beta-ureidopropionic acid (R08227, EC 3.5.2.2). Catalysed by dihydropyrimidinase: 120030866, 120047195.
* alpha-Fluoro-beta-ureidopropionic acid => alpha-Fluoro-beta-alanine. alpha-Fluoro-beta-ureidopropionic acid + H2O <=> alpha-Fluoro-beta-alanine + CO2 + Ammonia (R08228, EC 3.5.1.6). Catalysed by beta-ureidopropionase: upb1 (120063148).
* Fluorouracil (JP19/USP/INN) <=> 5-Fluorouridine. 5-FU + alpha-D-Ribose 1-phosphate <=> 5-Fluorouridine + Orthophosphate (R08229, EC 2.4.2.3). Catalysed by uridine phosphorylase: 120030975, 120031215, 120031356, 120063840, 120058229.
* 5-Fluorouridine => 5-Fluorouridine monophosphate. 5-Fluorouridine + ATP <=> 5-Fluorouridine monophosphate + ADP (R08232, EC 2.7.1.48). Catalysed by uridine kinase: si:ch211-243j20.2 (120019757), 120021186, uck1 (120026207), 120036767, uck2b (120056156), 120058641, 120052645, 120054552.
* 5-Fluorouridine monophosphate => 5-Fluorouridine diphosphate. ATP + 5-Fluorouridine monophosphate <=> ADP + 5-Fluorouridine diphosphate (R11891, EC 2.7.4.14). Catalysed by UMP-CMP kinase: 120020563, 120055765.
* 5-Fluorouridine diphosphate => 5-Fluorodeoxyuridine diphosphate. 5-Fluorodeoxyuridine diphosphate + Thioredoxin disulfide + H2O <=> 5-Fluorouridine diphosphate + Thioredoxin (R11893, EC 1.17.4.1). Catalysed by ribonucleoside-diphosphate reductase subunit M1: 120045137, 120057127; ribonucleoside-diphosphate reductase subunit M2: 120019463, 120024157, rrm2b (120027139).
* 5-Fluorodeoxyuridine diphosphate => 5-Fluorodeoxyuridine triphosphate. ATP + 5-Fluorodeoxyuridine diphosphate <=> ADP + 5-Fluorodeoxyuridine triphosphate (R11895, EC 2.7.4.6). Catalysed by nucleoside-diphosphate kinase: nme6 (120019491), 120024509, 120044519, 120033576, nme3 (120033600), 120034173, 120046101, nme2a (120029940), nme7 (120053610).
* 5-Fluorodeoxyuridine triphosphate => 5-Fluorodeoxyuridine monophosphate. 5-Fluorodeoxyuridine triphosphate + H2O <=> 5-Fluorodeoxyuridine monophosphate + Diphosphate (R11896, EC 3.6.1.23). Catalysed by dUTP diphosphatase: 120040017, 120042797.
* 5-Fluorodeoxyuridine monophosphate => 5-Fluorodeoxyuridine diphosphate. ATP + 5-Fluorodeoxyuridine monophosphate <=> ADP + 5-Fluorodeoxyuridine diphosphate (R11892, EC 2.7.4.14). Catalysed by UMP-CMP kinase: 120020563, 120055765.
* 5-Fluorouridine diphosphate => 5-Fluorouridine triphosphate. ATP + 5-Fluorouridine diphosphate <=> ADP + 5-Fluorouridine triphosphate (R11894, EC 2.7.4.6). Catalysed by nucleoside-diphosphate kinase: nme6, 120024509, 120044519, 120033576, nme3, 120034173, 120046101, nme2a, nme7.
* Fluorouracil (JP19/USP/INN) <=> Floxuridine (USP/INN). 5-FU + 2-Deoxy-D-ribose 1-phosphate <=> 5-Fluorodeoxyuridine + Orthophosphate (R08230, EC 2.4.2.4). Catalysed by thymidine phosphorylase: 120031736, 120031737, 120032002, 120032269, 120032270, 120037162, 120037165.
* Floxuridine (USP/INN) => 5-Fluorodeoxyuridine monophosphate. 5-Fluorodeoxyuridine + ATP <=> 5-Fluorodeoxyuridine monophosphate + ADP (R08233, EC 2.7.1.21). Catalysed by thymidine kinase: 120018193, 120041441, 120025127, 120055964.
* Fluorouracil (JP19/USP/INN) => 5-Fluorouridine monophosphate. 5-FU + 5-Phospho-alpha-D-ribose 1-diphosphate <=> 5-Fluorouridine monophosphate + Diphosphate (R08231, EC 2.4.2.10). Catalysed by uridine monophosphate synthetase: 120063855, 120057849.
* Mercaptopurine (INN) => 6-Thiourate. 6-Mercaptopurine + 2 H2O + 2 Oxygen <=> 6-Thiourate + 2 Hydrogen peroxide (R08235, EC 1.17.3.2). Catalysed by xanthine dehydrogenase/oxidase: xdh (120059710).
* Mercaptopurine (INN) => 6-Methylmercaptopurine. 6-Mercaptopurine + S-Adenosyl-L-methionine <=> 6-Methylmercaptopurine + S-Adenosyl-L-homocysteine (R08236, EC 2.1.1.67). Catalysed by thiopurine S-methyltransferase: 120027360.
* 6-Methylmercaptopurine => 6-Methylthiopurine 5'-monophosphate ribonucleotide. 6-Methylmercaptopurine + 5-Phospho-alpha-D-ribose 1-diphosphate <=> 6-Methylthiopurine 5'-monophosphate ribonucleotide + Diphosphate (R08238, EC 2.4.2.8). Catalysed by hypoxanthine phosphoribosyltransferase: hprt1 (120062460), 120053261, 120065897.
* Mercaptopurine (INN) => 6-Thioinosine-5'-monophosphate. 6-Mercaptopurine + 5-Phospho-alpha-D-ribose 1-diphosphate <=> 6-Thioinosine-5'-monophosphate + Diphosphate (R08237, EC 2.4.2.8). Catalysed by hypoxanthine phosphoribosyltransferase: hprt1, 120053261, 120065897.
* 6-Thioinosine-5'-monophosphate => 6-Methylthiopurine 5'-monophosphate ribonucleotide. 6-Thioinosine-5'-monophosphate + S-Adenosyl-L-methionine <=> 6-Methylthiopurine 5'-monophosphate ribonucleotide + S-Adenosyl-L-homocysteine (R08239, EC 2.1.1.67). Catalysed by thiopurine S-methyltransferase: 120027360.
* 6-Thioinosine-5'-monophosphate => 6-Thioxanthine 5'-monophosphate. 6-Thioinosine-5'-monophosphate + NAD+ + H2O <=> 6-Thioxanthine 5'-monophosphate + NADH + H+ (R08240, EC 1.1.1.205). Catalysed by IMP dehydrogenase: 120032042, 120036388, impdh2 (120059448), 120053465, 120066698, 120061272.
* 6-Thioxanthine 5'-monophosphate => 6-Thioguanosine monophosphate. 6-Thioxanthine 5'-monophosphate + ATP + L-Glutamine + H2O <=> 6-Thioguanosine monophosphate + AMP + Diphosphate + L-Glutamate (R08244, EC 6.3.5.2). Catalysed by GMP synthase (glutamine-hydrolysing): 120018031, 120028792.
* 6-Thioguanosine monophosphate => 6-Methylthioguanosine monophosphate. 6-Thioguanosine monophosphate + S-Adenosyl-L-methionine <=> 6-Methylthioguanosine monophosphate + S-Adenosyl-L-homocysteine (R08246, EC 2.1.1.67). Catalysed by thiopurine S-methyltransferase: 120027360.
* 6-Mercaptopurine ribonucleoside triphosphate => 6-Thioinosine-5'-monophosphate. 6-Mercaptopurine ribonucleoside triphosphate + H2O <=> 6-Thioinosine-5'-monophosphate + Diphosphate (R08243, EC 3.6.1.66). Catalysed by XTP/dITP diphosphohydrolase: 120037205, 120037206, 120052485, 120052559.
* Tioguanine (INN) => 6-Thioguanosine monophosphate. Thioguanine + 5-Phospho-alpha-D-ribose 1-diphosphate <=> 6-Thioguanosine monophosphate + Diphosphate (R08245, EC 2.4.2.8). Catalysed by hypoxanthine phosphoribosyltransferase: hprt1, 120053261, 120065897.
* Isoniazid (JP19/USP/INN) => N-Acetylisoniazid. Acetyl-CoA + Isoniazid <=> CoA + N-Acetylisoniazid (R08248, EC 2.3.1.5). Catalysed by arylamine N-acetyltransferase: 120056583.
* Acetylhydrazine => N,N'-Diacetylhydrazine. Acetyl-CoA + Acetylhydrazine <=> CoA + N,N'-Diacetylhydrazine (R08250, EC 2.3.1.5). Catalysed by arylamine N-acetyltransferase: 120056583.
* Hydrazine => Acetylhydrazine. Acetyl-CoA + Hydrazine <=> CoA + Acetylhydrazine (R11902, EC 2.3.1.5). Catalysed by arylamine N-acetyltransferase: 120056583.
* Hepatotoxins => R-S-Glutathione. Hepatotoxins + Glutathione <=> R-S-Glutathione (R11905, EC 2.5.1.18). Catalysed by glutathione S-transferase: 120020234, 120021577, 120043573, 120027339, 120046562, 120046646, 120029630, gstr (120038034), 120038055, mgst2 (120047454), 120056041, 120063064, mgst3b (120060272), gstt1a (120060768); glutathione S-transferase P: 120046954, 120047410, 120061980, 120062233.
* Irinotecan (INN) => SN-38. Irinotecan + H2O <=> SN-38 + 1,4'-Bipiperidine-1'-carboxylic acid (R08255, EC 3.1.1.1). Catalysed by carboxylesterase 2: ces2b.
* SN-38 => SN38 glucuronide. SN-38 + UDP-glucuronate <=> SN38 glucuronide + UDP (R08259, EC 2.4.1.17). Catalysed by glucuronosyltransferase: 120020664, ugt5g2 (120021028), 120030447, 120025251, 120025253, 120025256, 120045119, 120046357, 120046577, 120049604, 120063118, 120056821, 120051164, 120057699, 120064326, 120064404, 120066452, ugt5e1 (120061240), 120025254, 120025905, 120042624, 120046563, 120046571.
* SN38 glucuronide => SN-38. SN38 glucuronide + H2O <=> SN-38 + D-Glucuronate (R08260, EC 3.2.1.31). Catalysed by beta-glucuronidase: 120032715, 120056817.
* NPC => SN-38. NPC + H2O <=> SN-38 + 4-Amino-1-piperidinecarboxylic acid (R08258, EC 3.1.1.1). Catalysed by carboxylesterase 2: ces2b.

[Compounds on the reference map, across all species]
NAD+; NADP+; R-S-Glutathione; 6-Mercaptopurine; 5-Fluorodeoxyuridine monophosphate; 6-Thioinosine-5'-monophosphate; Hydrazine; Fluoroacetate; Azathioprine; Isoniazid; Isonicotinic acid; Acetylhydrazine; N-Acetylisoniazid; Thioguanine; 5-FU; SN-38; SN38 glucuronide; 5-Fluorodeoxyuridine; Capecitabine; Tegafur; 5'-Deoxy-5-fluorouridine; Carmofur; APC; NPC; 6-Thiourate; 6-Methylmercaptopurine; 6-Methylthiopurine 5'-monophosphate ribonucleotide; 6-Mercaptopurine ribonucleoside 5'-diphosphate; 6-Mercaptopurine ribonucleoside triphosphate; 6-Thioxanthine 5'-monophosphate; 6-Thioguanosine monophosphate; 6-Methylthioguanosine monophosphate; 1-Methyl-4-nitroimidazole; N,N'-Diacetylhydrazine; Isonicotinylglycine; Isoniazid pyruvate; Isoniazid alpha-ketoglutaric acid; 5,6-Dihydro-5-fluorouracil; alpha-Fluoro-beta-ureidopropionic acid; alpha-Fluoro-beta-alanine; 5-Fluorouridine; 5-Fluorouridine monophosphate; 5'-Deoxy-5-fluorocytidine; Irinotecan; 5-Fluorouridine diphosphate; 5-Fluorouridine triphosphate; 5-Fluorodeoxyuridine diphosphate; 5-Fluorodeoxyuridine triphosphate; Isonicotinoyl radical; Hepatotoxins; Isonicotinoyl-NAD adduct; Isonicotinoyl-NADP adduct
